Vesicle trafficking > exocytic trafficking > Exocyst complex > component SEC10
Selaginella moellendorffii, MapMan bin assignment (PLAZA 5.0)

Identifier: 22.5.1.6
Parent bin: Vesicle trafficking > exocytic trafficking > Exocyst complex

Genes assigned to this bin (1):
- SMO329G0014
